Bacterial secretion system - Hwangdonia lutea
KEGG pathway hws03070
Organism: Hwangdonia lutea (Prokaryotes > Bacteria > Bacteroidota > Hwangdonia)
The steps and any description are KEGG's general ones. This genome's genes are matched to them by orthology.
Only part of this genome's gene assignments is listed here.
Class: Environmental Information Processing > Membrane transport

Genes
- secA (RNZ46_01730): preprotein translocase subunit SecA [K03070; EC 7.4.2.8]
- secE (RNZ46_11165): preprotein translocase subunit SecE [K03073]
- secG (RNZ46_02885): preprotein translocase subunit SecG [K03075]
- secY (RNZ46_09610): preprotein translocase subunit SecY [K03076]
- ffh (RNZ46_13100): signal recognition particle subunit SRP54 [K03106; EC 3.6.5.4]
- ftsY (RNZ46_14800): fused signal recognition particle receptor [K03110]
- tatC (RNZ46_01520): sec-independent protein translocase protein TatC [K03118]
- yajC (RNZ46_01460): preprotein translocase subunit YajC [K03210]
- yidC (RNZ46_16750): YidC/Oxa1 family membrane protein insertase [K03217]
- secDF (RNZ46_13225): SecD/SecF fusion protein [K12257]
- RNZ46_13350: TolC family protein [K12340]
